RMND5A
Organism: Homo sapiens

Predicted complexes listed under this subunit:
1. HBP1, RMND5A, WARS2, TCEAL9 [hu.MAP]
2. HBP1, TENT4A, RMND5A, WARS2 [hu.MAP]
3. HBP1, ZCCHC2, RMND5A, WARS2 [hu.MAP]
4. HBP1, ZCCHC14, RMND5A, WARS2 [hu.MAP]
5. ZCCHC2, RMND5A, SPON1, WARS2 [hu.MAP3]
6. YPEL5, RANBP10, WDR26, RMND5A [hu.MAP2]
7. HBP1, TENT4A, ZCCHC14, ZCCHC2, RMND5A, WARS2, TCEAL9 [hu.MAP]
8. HTRA2, HBP1, IRF9, ZCCHC2, RMND5A, WARS2, TCEAL9, INSL6 [hu.MAP2]